Pathway: Carbapenem biosynthesis - Leptospira kirschneri
KEGG pathway lkr00332
Organism: Leptospira kirschneri (Prokaryotes > Bacteria > Spirochaetota > Leptospira)
Genes are placed on KEGG's reference pathway by orthology. The organism may not use every step.
Class: Metabolism > Biosynthesis of other secondary metabolites

Reactions:
* L-Glutamate => L-Glutamyl 5-phosphate. ATP + L-Glutamate <=> ADP + L-Glutamyl 5-phosphate (R00239, EC 2.7.2.11). Catalysed by glutamate 5-kinase: proB (FH602_08870).
* L-Glutamyl 5-phosphate => L-Glutamate 5-semialdehyde. L-Glutamate 5-semialdehyde + Orthophosphate + NADP+ <=> L-Glutamyl 5-phosphate + NADPH + H+ (R03313, EC 1.2.1.41). Catalysed by glutamate-5-semialdehyde dehydrogenase: FH602_08875.
